Organism: Staphylococcus aureus subsp. aureus NCTC 8325. Proteins placed by automatic annotation (unreviewed entries).

Sub-pathway: L-histidine from 5-phospho-alpha-D-ribose 1-diphosphate
Step 5 of 9: imidazole glycerol-phosphate synthase (EC 4.3.2.10); glutaminase (EC 3.5.1.2). Genes: hisH (SAOUHSC_03010, Q2FUU1)
  5-[(5-phospho-1-deoxy-D-ribulos-1-ylimino)methylamino]-1-(5-phospho-beta-D-ribosyl)imidazole-4-carboxamide + L-glutamine = D-erythro-1-(imidazol-4-yl)glycerol 3-phosphate + 5-amino-1-(5-phospho-beta-D-ribosyl)imidazole-4-carboxamide + L-glutamate + H(+) [RHEA:24793]
  L-glutamine + H2O = L-glutamate + NH4(+) [RHEA:15889]
Step 5 of 9: imidazole glycerol-phosphate synthase (EC 4.3.2.10); phosphoribosyl-AMP cyclohydrolase (EC 3.5.4.19); phosphoribosyl-ATP diphosphatase (EC 3.6.1.31). Genes: hisF (SAOUHSC_03008, Q2FUU3)
  5-[(5-phospho-1-deoxy-D-ribulos-1-ylimino)methylamino]-1-(5-phospho-beta-D-ribosyl)imidazole-4-carboxamide + L-glutamine = D-erythro-1-(imidazol-4-yl)glycerol 3-phosphate + 5-amino-1-(5-phospho-beta-D-ribosyl)imidazole-4-carboxamide + L-glutamate + H(+) [RHEA:24793]
  1-(5-phospho-beta-D-ribosyl)-5'-AMP + H2O = 1-(5-phospho-beta-D-ribosyl)-5-[(5-phospho-beta-D-ribosylamino)methylideneamino]imidazole-4-carboxamide [RHEA:20049]
  1-(5-phospho-beta-D-ribosyl)-ATP + H2O = 1-(5-phospho-beta-D-ribosyl)-5'-AMP + diphosphate + H(+) [RHEA:22828]
Step 9 of 9: histidinol dehydrogenase (EC 1.1.1.23). Genes: hisD (SAOUHSC_03013, Q2FUT8)
  L-histidinol + 2 NAD(+) + H2O = L-histidine + 2 NADH + 3 H(+) [RHEA:20641]

Pathway: L-histidine biosynthesis (amino-acid biosynthesis) in Staphylococcus aureus subsp. aureus NCTC 8325.
